Organism: Tarenaya hassleriana
Source: MapMan bin assignment (PLAZA 5.0)

Genes assigned to this bin (1):
- THA.LOC104812146

MapMan bin: Protein modification > phosphorylation > protein tyrosine phosphatase (PTP) superfamily > PTP phosphatase (SSU72)
Identifier: 18.4.24.3
Parent bin: Protein modification > phosphorylation > protein tyrosine phosphatase (PTP) superfamily
